MapMan bin: Coenzyme metabolism > tetrapyrrol biosynthesis > protoporphyrin IX formation > coproporphyrinogen III oxidase activities > oxygen-dependent coproporphyrinogen III oxidase (HemF)
Species: Zostera marina
Database: MapMan bin assignment (PLAZA 5.0)
Identifier: 7.12.4.2.1
Parent bin: Coenzyme metabolism > tetrapyrrol biosynthesis > protoporphyrin IX formation > coproporphyrinogen III oxidase activities

Genes assigned to this bin (1):
- Zosma03g22570
